Protoheme biosynthesis in Pseudoroseicyclus aestuarii

Class: Porphyrin-containing compound metabolism. Proteins placed by automatic annotation (unreviewed entries).

Sub-pathway: protoheme from protoporphyrin-IX
Step 1 of 1: protoporphyrin ferrochelatase (EC 4.98.1.1); coproporphyrin ferrochelatase (EC 4.99.1.9). Genes: hemH (DFP88_102140, A0A318SS18)
  heme b + 2 H(+) = protoporphyrin IX + Fe(2+) [RHEA:22584]
  Fe-coproporphyrin III + 2 H(+) = coproporphyrin III + Fe(2+) [RHEA:49572]
